Organism: Legionella steelei. Proteins placed by automatic annotation (unreviewed entries).

Member: dTDP-4-dehydrorhamnose reductase (EC 1.1.1.133). Genes: Lste_2813 (A0A0W0ZKM5)
  dTDP-beta-L-rhamnose + NADP(+) = dTDP-4-dehydro-beta-L-rhamnose + NADPH + H(+) [RHEA:21796]

Pathway: dTDP-L-rhamnose biosynthesis (carbohydrate biosynthesis) in Legionella steelei.
